Peptidoglycan biosynthesis in Aquisalimonas asiatica

Class: Cell wall biogenesis. Proteins placed by automatic annotation (unreviewed entries).

Member: D-alanine--D-alanine ligase (EC 6.3.2.4). Genes: ddl (SAMN04488052_102568, A0A1H8S7Y6)
  2 D-alanine + ATP = D-alanyl-D-alanine + ADP + phosphate + H(+) [RHEA:11224]
Member: UDP-N-acetylmuramate dehydrogenase (EC 1.3.1.98). Genes: murB (SAMN04488052_102569, A0A1H8S7Z1), murB (SAMN04488052_103108, A0A1H8SQK3)
  UDP-N-acetyl-alpha-D-muramate + NADP(+) = UDP-N-acetyl-3-O-(1-carboxyvinyl)-alpha-D-glucosamine + NADPH + H(+) [RHEA:12248]
Member: glutamate racemase (EC 5.1.1.3). Genes: murI (SAMN04488052_10569, A0A1H8U1F1)
  L-glutamate = D-glutamate [RHEA:12813]
Member: UDP-N-acetylmuramoyl-L-alanine--D-glutamate ligase (EC 6.3.2.9). Genes: murD (SAMN04488052_102573, A0A1H8S7P0)
  UDP-N-acetyl-alpha-D-muramoyl-L-alanine + D-glutamate + ATP = UDP-N-acetyl-alpha-D-muramoyl-L-alanyl-D-glutamate + ADP + phosphate + H(+) [RHEA:16429]
Member: UDP-N-acetylglucosamine 1-carboxyvinyltransferase (EC 2.5.1.7). Genes: murA (SAMN04488052_102597, A0A1H8S924)
  phosphoenolpyruvate + UDP-N-acetyl-alpha-D-glucosamine = UDP-N-acetyl-3-O-(1-carboxyvinyl)-alpha-D-glucosamine + phosphate [RHEA:18681]
Member: UDP-N-acetylmuramate--L-alanine ligase (EC 6.3.2.8). Genes: murC (SAMN04488052_102570, A0A1H8S8P0)
  UDP-N-acetyl-alpha-D-muramate + L-alanine + ATP = UDP-N-acetyl-alpha-D-muramoyl-L-alanine + ADP + phosphate + H(+) [RHEA:23372]
Member: UDP-N-acetylmuramoyl-L-alanyl-D-glutamate--2,6-diaminopimelate ligase (EC 6.3.2.13). Genes: murE (SAMN04488052_102576, A0A1H8S7W9)
  UDP-N-acetyl-alpha-D-muramoyl-L-alanyl-D-glutamate + meso-2,6-diaminopimelate + ATP = UDP-N-acetyl-alpha-D-muramoyl-L-alanyl-gamma-D-glutamyl-meso-2,6-diaminopimelate + ADP + phosphate + H(+) [RHEA:23676]
Member: peptidoglycan glycosyltransferase (EC 2.4.99.28). Genes: ftsW (SAMN04488052_102572, A0A1H8S7R9), SAMN04488052_104155 (A0A1H8TGC6), mrdB (SAMN04488052_11167, A0A1H8VD95)
  [GlcNAc-(1->4)-Mur2Ac(oyl-L-Ala-gamma-D-Glu-L-Lys-D-Ala-D-Ala)](n)-di-trans,octa-cis-undecaprenyl diphosphate + beta-D-GlcNAc-(1->4)-Mur2Ac(oyl-L-Ala-gamma-D-Glu-L-Lys-D-Ala-D-Ala)-di-trans,octa-cis-undecaprenyl diphosphate = [GlcNAc-(1->4)-Mur2Ac(oyl-L-Ala-gamma-D-Glu-L-Lys-D-Ala-D-Ala)](n+1)-di-trans,octa-cis-undecaprenyl diphosphate + di-trans,octa-cis-undecaprenyl diphosphate + H(+) [RHEA:23708]
Member: UDP-N-acetylmuramoyl-tripeptide--D-alanyl-D-alanine ligase (EC 6.3.2.10). Genes: murF (SAMN04488052_102575, A0A1H8S8K5)
  D-alanyl-D-alanine + UDP-N-acetyl-alpha-D-muramoyl-L-alanyl-gamma-D-glutamyl-meso-2,6-diaminopimelate + ATP = UDP-N-acetyl-alpha-D-muramoyl-L-alanyl-gamma-D-glutamyl-meso-2,6-diaminopimeloyl-D-alanyl-D-alanine + ADP + phosphate + H(+) [RHEA:28374]
Member: phospho-N-acetylmuramoyl-pentapeptide-transferase (EC 2.7.8.13). Genes: mraY (SAMN04488052_102574, A0A1H8S6S1)
  UDP-N-acetyl-alpha-D-muramoyl-L-alanyl-gamma-D-glutamyl-meso-2,6-diaminopimeloyl-D-alanyl-D-alanine + di-trans,octa-cis-undecaprenyl phosphate = di-trans,octa-cis-undecaprenyl diphospho-N-acetyl-alpha-D-muramoyl-L-alanyl-D-glutamyl-meso-2,6-diaminopimeloyl-D-alanyl-D-alanine + UMP [RHEA:28386]
Member: undecaprenyldiphospho-muramoylpentapeptide beta-N-acetylglucosaminyltransferase (EC 2.4.1.227). Genes: murG (SAMN04488052_102571, A0A1H8S7H3)
  di-trans,octa-cis-undecaprenyl diphospho-N-acetyl-alpha-D-muramoyl-L-alanyl-D-glutamyl-meso-2,6-diaminopimeloyl-D-alanyl-D-alanine + UDP-N-acetyl-alpha-D-glucosamine = di-trans,octa-cis-undecaprenyl diphospho-[N-acetyl-alpha-D-glucosaminyl-(1->4)]-N-acetyl-alpha-D-muramoyl-L-alanyl-D-glutamyl-meso-2,6-diaminopimeloyl-D-alanyl-D-alanine + UDP + H(+) [RHEA:31227]
Other members. Genes: SAMN04488052_101437 (A0A1H8QAN0), SAMN04488052_101567 (A0A1H8QG81), SAMN04488052_101569 (A0A1H8QGU0), murJ (SAMN04488052_102440, A0A1H8S3R6), ftsI (SAMN04488052_102577, A0A1H8S6W4), SAMN04488052_11170 (A0A1H8VCS0), mrdA (SAMN04488052_11166, A0A1H8VD85)
